Terpenoid backbone biosynthesis - Plasmodium yoelii
KEGG pathway pyo00900
Organism: Plasmodium yoelii (Eukaryotes > Protists > Alveolates > Apicomplexans)
Derived from the reference map by orthology, which does not show that the pathway is active here.
Class: Metabolism > Metabolism of terpenoids and polyketides

[C5 isoprenoid biosynthesis, non-mevalonate pathway (module M00096, partly present)]
Step 1: D-Glyceraldehyde 3-phosphate + Pyruvate <=> 1-Deoxy-D-xylulose 5-phosphate. Pyruvate + D-Glyceraldehyde 3-phosphate <=> 1-Deoxy-D-xylulose 5-phosphate + CO2 (R05636, EC 2.2.1.7). Catalysed by 1-deoxy-D-xylulose-5-phosphate synthase: PY17X_1356100.
Step 2: 1-Deoxy-D-xylulose 5-phosphate => 2-C-Methyl-D-erythritol 4-phosphate. 2-C-Methyl-D-erythritol 4-phosphate + NADP+ <=> 1-Deoxy-D-xylulose 5-phosphate + NADPH + H+ (R05688, EC 1.1.1.267). Catalysed by 1-deoxy-D-xylulose-5-phosphate reductoisomerase: PY17X_1335300.
Step 3: 2-C-Methyl-D-erythritol 4-phosphate => 4-(Cytidine 5'-diphospho)-2-C-methyl-D-erythritol. Reaction R05633. No gene is listed for this step.
Step 4: 4-(Cytidine 5'-diphospho)-2-C-methyl-D-erythritol => 2-Phospho-4-(cytidine 5'-diphospho)-2-C-methyl-D-erythritol. 4-(Cytidine 5'-diphospho)-2-C-methyl-D-erythritol + ATP <=> 2-Phospho-4-(cytidine 5'-diphospho)-2-C-methyl-D-erythritol + ADP (R05634, EC 2.7.1.148). Catalysed by 4-diphosphocytidyl-2-C-methyl-D-erythritol kinase: PY17X_1103900.
Step 5: 2-Phospho-4-(cytidine 5'-diphospho)-2-C-methyl-D-erythritol => 2-C-Methyl-D-erythritol 2,4-cyclodiphosphate. 2-Phospho-4-(cytidine 5'-diphospho)-2-C-methyl-D-erythritol <=> 2-C-Methyl-D-erythritol 2,4-cyclodiphosphate + CMP (R05637, EC 4.6.1.12). Catalysed by 2-C-methyl-D-erythritol 2,4-cyclodiphosphate synthase: PY17X_0307000.
Step 6: 2-C-Methyl-D-erythritol 2,4-cyclodiphosphate => 1-Hydroxy-2-methyl-2-butenyl 4-diphosphate. 2-C-Methyl-D-erythritol 2,4-cyclodiphosphate + 2 Reduced ferredoxin <=> 1-Hydroxy-2-methyl-2-butenyl 4-diphosphate + H2O + 2 Oxidized ferredoxin (R08689, EC 1.17.7.1). Catalysed by (E)-4-hydroxy-3-methylbut-2-enyl-diphosphate synthase: PY17X_0508100. Alternatively: 1-Hydroxy-2-methyl-2-butenyl 4-diphosphate + H2O + Oxidized flavodoxin <=> 2-C-Methyl-D-erythritol 2,4-cyclodiphosphate + Reduced flavodoxin (R10859, EC 1.17.7.3). Catalysed by (E)-4-hydroxy-3-methylbut-2-enyl-diphosphate synthase: PY17X_0508100.
Step 7: 1-Hydroxy-2-methyl-2-butenyl 4-diphosphate => Isopentenyl diphosphate. 1-Hydroxy-2-methyl-2-butenyl 4-diphosphate + 2 Reduced ferredoxin + 2 H+ <=> Isopentenyl diphosphate + 2 Oxidized ferredoxin + H2O (R05884, EC 1.17.7.4). Catalysed by 4-hydroxy-3-methylbut-2-en-1-yl diphosphate reductase: PY17X_0210100.
Step 8: Isopentenyl diphosphate <=> Dimethylallyl diphosphate. Reaction R01123. No gene is listed for this step.

[Further reactions]
- Acetyl-CoA <=> Acetoacetyl-CoA. 2 Acetyl-CoA <=> CoA + Acetoacetyl-CoA (R00238, EC 2.3.1.9). Catalysed by acetyl-CoA C-acetyltransferase: PY17X_1318400.
- Dimethylallyl diphosphate + Isopentenyl diphosphate => Geranyl diphosphate. Dimethylallyl diphosphate + Isopentenyl diphosphate <=> Diphosphate + Geranyl diphosphate (R01658, EC 2.5.1.1). Catalysed by farnesyl diphosphate synthase: PY17X_0921900.
- Geranyl diphosphate + Isopentenyl diphosphate => trans,trans-Farnesyl diphosphate. Geranyl diphosphate + Isopentenyl diphosphate <=> Diphosphate + trans,trans-Farnesyl diphosphate (R02003, EC 2.5.1.10). Catalysed by farnesyl diphosphate synthase: PY17X_0921900.
- 1-Hydroxy-2-methyl-2-butenyl 4-diphosphate => Dimethylallyl diphosphate. Dimethylallyl diphosphate + 2 Oxidized ferredoxin + H2O <=> 1-Hydroxy-2-methyl-2-butenyl 4-diphosphate + 2 Reduced ferredoxin + 2 H+ (R08210, EC 1.17.7.4). Catalysed by 4-hydroxy-3-methylbut-2-en-1-yl diphosphate reductase: PY17X_0210100.
- trans,trans-Farnesyl diphosphate => ditrans,polycis-Polyprenyl diphosphate. trans,trans-Farnesyl diphosphate + n Isopentenyl diphosphate <=> ditrans,polycis-Polyprenyl diphosphate + n Diphosphate (R05556, EC 2.5.1.87). Catalysed by ditrans,polycis-polyprenyl diphosphate synthase: PY17X_0704500.
- trans,trans-Farnesyl diphosphate => all-trans-Hexaprenyl diphosphate. trans,trans-Farnesyl diphosphate + 3 Isopentenyl diphosphate <=> all-trans-Hexaprenyl diphosphate + 3 Diphosphate (R09245, EC 2.5.1.83). Catalysed by hexaprenyl diphosphate synthase: PY17X_0301300.
- trans,trans-Farnesyl diphosphate => S-Farnesyl protein. trans,trans-Farnesyl diphosphate + Protein-cysteine <=> S-Farnesyl protein + Diphosphate (R09844, EC 2.5.1.58). Catalysed by protein farnesyltransferase subunit beta: PY17X_0903000.
- Geranylgeranyl diphosphate => all-trans-Hexaprenyl diphosphate. Geranylgeranyl diphosphate + 2 Isopentenyl diphosphate <=> all-trans-Hexaprenyl diphosphate + 2 Diphosphate (R09246, EC 2.5.1.82). Catalysed by hexaprenyl diphosphate synthase: PY17X_0301300.
